Organism: Streptomyces sedi. Proteins placed by automatic annotation (unreviewed entries).

Sub-pathway: sn-glycerol 3-phosphate from glycerol
Step 1 of 1: glycerol kinase (EC 2.7.1.30). Genes: glpK (FH715_13845, A0A5C4V291)
  glycerol + ATP = sn-glycerol 3-phosphate + ADP + H(+) [RHEA:21644]

Pathway: glycerol degradation via glycerol kinase pathway (polyol metabolism) in Streptomyces sedi.
